RNA processing > pre-mRNA splicing > U2-type-intron-specific major spliceosome > U2 small nuclear ribonucleoprotein particle (snRNP) > splicing factor 3B complex > component SF3B1
Oryza alta, MapMan bin assignment (PLAZA 5.0)

Identifier: 16.2.1.2.4.1
Parent bin: RNA processing > pre-mRNA splicing > U2-type-intron-specific major spliceosome > U2 small nuclear ribonucleoprotein particle (snRNP) > splicing factor 3B complex

Genes assigned to this bin (4):
- GWHGAZTO070033
- GWHGAZTO068297
- GWHGAZTO016541
- GWHGAZTO018468
